One subsystem of Gut microbiome atlas model msp_1017, a genome-scale metabolic model of unclassified Agathobaculum (metagenomic species pangenome msp_1017): 14 reactions.
The model file names no subsystems; reactions are grouped by the subsystem or pathway that their identifiers have in BiGG, VMH, KEGG or MetaCyc, so a group may be only a fragment of its pathway.

1. 2-Oxoglutaramate amidohydrolase, EC 3.5.1.3
   H2O + 2-Oxoglutaramate => NH3 + 2-Oxoglutarate  (cytosol)

2. L-Glutamate:NADP+ oxidoreductase (transaminating), EC 1.4.1.13
   NADPH + 2-Oxoglutarate + L-Glutamine + H+ => NADP + 2 L-Glutamate  (cytosol)

3. L-Glutamate:ammonia ligase (ADP-forming), EC 6.3.1.2
   ATP + NH3 + L-Glutamate => ADP + Phosphate + L-Glutamine + H+  (cytosol)

4. L-Glutamine amidohydrolase, EC 3.5.1.2, 3.5.1.38, 6.3.5.5
   H2O + L-Glutamine => NH3 + L-Glutamate  (cytosol)

5. L-Aspartate:2-oxoglutarate aminotransferase, EC 2.6.1.1
   2-Oxoglutarate + L-Aspartate <=> L-Glutamate + Oxaloacetate  (cytosol)

6. 4-Aminobutanoate:2-oxoglutarate aminotransferase, EC 2.6.1.19
   2-Oxoglutarate + GABA <=> L-Glutamate + 4-Oxobutanoate  (cytosol)

7. L-aspartate:L-glutamine amido-ligase (AMP-forming), EC 6.3.5.4
   H2O + ATP + L-Aspartate + L-Glutamine => PPi + AMP + L-Glutamate + L-Asparagine  (cytosol)

8. L-Asparagine amidohydrolase, EC 3.5.1.1, 3.5.1.38
   H2O + L-Asparagine => NH3 + L-Aspartate  (cytosol)

9. L-Aspartic acid:oxygen oxidoreductase (deaminating), EC 1.4.3.2, 1.4.3.16
   H2O + O2 + L-Aspartate => NH3 + H2O2 + Oxaloacetate  (cytosol)

10. L-Citrulline:L-aspartate ligase (AMP-forming), EC 6.3.4.5
   ATP + L-Aspartate + Citrulline <=> PPi + AMP + L-Argininosuccinate  (cytosol)

11. N-(L-Argininosuccinate) arginie-lyase, EC 4.3.2.1
   L-Argininosuccinate => L-Arginine + Fumarate  (cytosol)

12. L-Glutamine:D-fructose-6-phosphate aminotransferase (hexose, EC 2.6.1.16
   L-Glutamine + D-fructose-6-phosphate => L-Glutamate + D-Glucosamine phosphate  (cytosol)

13. L-Glutamate:NADP+ oxidoreductase (deaminating), EC 1.4.1.3, 1.4.1.4
   NADPH + NH3 + 2-Oxoglutarate + H+ => H2O + NADP + L-Glutamate  (cytosol)

14. 2-Oxosuccinamate amidohydrolase, EC 3.5.1.3
   H2O + 2-Oxosuccinamate => NH3 + Oxaloacetate  (cytosol)

Subsystem: Alanine, aspartate and glutamate metabolism